Organism: Boechera stricta
Source: BstrictaCyc enzyme list, placed on PMN pathways by enzyme name (computationally predicted pathway/genome database)

Reaction steps:
1. ATP + L-methionine + H2O => S-adenosyl-L-methionine + phosphate + diphosphate (EC 2.5.1.6)
   enzyme: methionine adenosyltransferase, encoded by Bostr.16335s0081, Bostr.19424s0925, Bostr.25993s0058, Bostr.4824s0021, Bostr.23794s0406
2. S-adenosyl-L-methionine => H+ + S-methyl-5'-thioadenosine + 1-aminocyclopropane-1-carboxylate (EC 4.4.1.14)
   enzyme: 1-aminocyclopropane-1-carboxylate synthase, encoded by Bostr.7867s0439, Bostr.3877s0048, Bostr.7867s1638, Bostr.13158s0148, Bostr.19427s0052, Bostr.0568s0205, Bostr.25463s0195, Bostr.6864s0272, Bostr.5325s0066
3. H+ + L-ascorbate + 1-aminocyclopropane-1-carboxylate + dioxygen => 2 H2O + ethene + dehydroascorbate + hydrogen cyanide + CO2 (EC 1.14.17.4)
   enzyme: 1-aminocyclopropane-1-carboxylate oxidase, encoded by Bostr.3288s0182, Bostr.2021s0095, Bostr.18351s0419, Bostr.30275s0136, Bostr.30275s0138, Bostr.13671s0259, Bostr.25219s0469, Bostr.6864s0224, Bostr.6864s0282, Bostr.22157s0100, Bostr.20129s0168

Genes (25): Bostr.16335s0081, Bostr.19424s0925, Bostr.25993s0058, Bostr.4824s0021, Bostr.23794s0406, Bostr.7867s0439, Bostr.3877s0048, Bostr.7867s1638, Bostr.13158s0148, Bostr.19427s0052, Bostr.0568s0205, Bostr.25463s0195, Bostr.6864s0272, Bostr.5325s0066, Bostr.3288s0182, Bostr.2021s0095, Bostr.18351s0419, Bostr.30275s0136, Bostr.30275s0138, Bostr.13671s0259, Bostr.25219s0469, Bostr.6864s0224, Bostr.6864s0282, Bostr.22157s0100, Bostr.20129s0168

Pathway name: ethylene biosynthesis I (plants)

Identifier: ETHYL-PWY
Synonyms: ethene biosynthesis from methionine
Pathway class: Ethene Biosynthesis
Evidence in the reference record: experimental
References: PMID 19947911

Summary (from the reference record of this pathway):
General Information: Bacteria, fungi, and plants produce ethylene. In plants, ethylene is an important hormone that regulates plant growth and development. It is well-known as a fruit-ripening hormone and is biologically active in trace amounts. Ethylene also plays a general role as a growth inhibitor in promoting leaf and flower senescence and abscission. In plants, methionine is the only known precursor of ethylene biosynthesis. Ethylene is synthesized from methionine through intermediates S-adenosyl-methionine (SAM) and aminocyclopropane-carboxylate (ACC). Ethylene synthesis can be induced by environmental stress and other plant growth hormones such as auxin. Its production and action can be inhibited by specific ethylene inhibitors such as silver and high concentration of CO2.
